One subsystem of EMBL GEMs Labrenzia alba CECT 7551, a genome-scale metabolic model of Labrenzia alba CECT 7551: 6 reactions and 5 genes.
The model file names no subsystems; reactions are grouped by the subsystem or pathway that their identifiers have in BiGG, VMH, KEGG or MetaCyc, so a group may be only a fragment of its pathway.

reaction | equation | compartment | EC | gene rule | PMID
4 Hydroxyphenylpyruvateoxygen oxidoreductase | 3-(4-Hydroxyphenyl)pyruvate + O2 => CO2 + Homogentisate | cytosol | 1.13.11.27 | WP_055679409.1 | -
Homogentisateoxygen 1 2 oxidoreductase  decyclizing | O2 + Homogentisate => H+ + 4 Maleylacetoacetate | cytosol | 1.13.11.5 | WP_082436668.1 | -
Maleylacetoacetate isomerase | 4 Maleylacetoacetate => 4 Fumarylacetoacetate | cytosol | 5.2.1.2 | WP_055674710.1 | -
Fumarylacetoacetase | H2O + 4 Fumarylacetoacetate => Acetoacetate + Fumarate + H+ | cytosol | 3.7.1.2 | - | -
5 carboxymethyl 2 hydroxymuconate delta isomerase | 5-Carboxymethyl-2-hydroxymuconate => 5-Carboxy-2-oxohept-3-enedioate | cytosol | 5.3.3.10 | - | -
2-hydroxyhepta-2,4-diene-1,7-dioate isomerase | 2-Hydroxyhepta-2-4-dienedioate <=> 2-Oxohept-3-ene-1,7-dioate | cytosol | - | WP_055674777.1 or WP_055676283.1 | -

Genes: WP_055679409.1, WP_082436668.1, WP_055674777.1, WP_055676283.1, WP_055674710.1

Subsystem: Tyrosine metabolism